Itga4
Organism: Mus musculus (translated from human by orthology)
Modification: phosphorylation
Evidence: text mining, prediction, high-throughput screens or automatic expansion of pathway diagrams; not curated as such by hand; the effect may be indirect

Proteins and sites reported downstream:
- H2ax: Ser140 [Sparser; PMID 33737606]